UMP biosynthesis via de novo pathway in Bradyrhizobium lablabi

Class: Pyrimidine metabolism. Proteins placed by automatic annotation (unreviewed entries).

Sub-pathway: (S)-dihydroorotate from bicarbonate
Step 1 of 3: carbamoyl-phosphate synthase (glutamine-hydrolyzing) (EC 6.3.5.5); glutaminase (EC 3.5.1.2). Genes: carA (CQ14_05685, A0A0R3MZ08), carA (SAMN05444159_2612, A0A1M6QB01)
  hydrogencarbonate + L-glutamine + 2 ATP + H2O = carbamoyl phosphate + L-glutamate + 2 ADP + phosphate + 2 H(+) [RHEA:18633]
  L-glutamine + H2O = L-glutamate + NH4(+) [RHEA:15889]
Step 1 of 3: carbamoyl-phosphate synthase (glutamine-hydrolyzing) (EC 6.3.5.5); carbamoyl-phosphate synthase (ammonia) (EC 6.3.4.16). Genes: carB (CQ14_05615, A0A0R3MXP5), carB (SAMN05444159_2618, A0A1M6QBL9)
  hydrogencarbonate + L-glutamine + 2 ATP + H2O = carbamoyl phosphate + L-glutamate + 2 ADP + phosphate + 2 H(+) [RHEA:18633]
  hydrogencarbonate + NH4(+) + 2 ATP = carbamoyl phosphate + 2 ADP + phosphate + 2 H(+) [RHEA:18029]
Step 2 of 3: aspartate carbamoyltransferase (EC 2.1.3.2). Genes: pyrB (CQ14_36265, A0A0R3MKT1), pyrB (SAMN05444159_7056, A0A1M7E6D6)
  carbamoyl phosphate + L-aspartate = N-carbamoyl-L-aspartate + phosphate + H(+) [RHEA:20013]

Sub-pathway: orotate from (S)-dihydroorotate (quinone route)
Step 1 of 1: dihydroorotate dehydrogenase (quinone) (EC 1.3.5.2). Genes: pyrD (CQ14_39560, A0A0R3MPH8), SAMN05444159_4652 (A0A1M6WSZ8)
  (S)-dihydroorotate + a quinone = orotate + a quinol [RHEA:30187]

Sub-pathway: UMP from orotate
Step 1 of 2: orotate phosphoribosyltransferase (EC 2.4.2.10). Genes: pyrE (CQ14_26890, A0A0R3N9L4), pyrE (SAMN05444159_3270, A0A1M6SIM3)
  orotidine 5'-phosphate + diphosphate = orotate + 5-phospho-alpha-D-ribose 1-diphosphate [RHEA:10380]
Step 2 of 2: orotidine-5'-phosphate decarboxylase (EC 4.1.1.23). Genes: pyrF (CQ14_12580, A0A0R3MAG7), CQ14_27125 (A0A0R3MKF8), pyrF (SAMN05444159_3850, A0A1M6UAX5)
  orotidine 5'-phosphate + H(+) = UMP + CO2 [RHEA:11596]
